UDP-N-acetyl-alpha-D-glucosamine biosynthesis in Desulfitobacterium chlororespirans DSM 11544

Class: Nucleotide-sugar biosynthesis. Proteins placed by automatic annotation (unreviewed entries).

Sub-pathway: UDP-N-acetyl-alpha-D-glucosamine from N-acetyl-alpha-D-glucosamine 1-phosphate
Step 1 of 1: UDP-N-acetylglucosamine diphosphorylase (EC 2.7.7.23); glucosamine-1-phosphate N-acetyltransferase (EC 2.3.1.157). Genes: glmU (SAMN02745215_02068, A0A1M7TI37)
  N-acetyl-alpha-D-glucosamine 1-phosphate + UTP + H(+) = UDP-N-acetyl-alpha-D-glucosamine + diphosphate [RHEA:13509]
  alpha-D-glucosamine 1-phosphate + acetyl-CoA = N-acetyl-alpha-D-glucosamine 1-phosphate + CoA + H(+) [RHEA:13725]
